Vitamin B6 metabolism - Arenibacter antarcticus
KEGG pathway aanr00750
Organism: Arenibacter antarcticus (Prokaryotes > Bacteria > Bacteroidota > Arenibacter)
Derived from the reference map by orthology, which does not show that the pathway is active here.
Only part of this genome's gene assignments is listed here.
Class: Metabolism > Metabolism of cofactors and vitamins

[Reactions]
* 2-Oxo-3-hydroxy-4-phosphobutanoate <=> O-Phospho-4-hydroxy-L-threonine. O-Phospho-4-hydroxy-L-threonine + 2-Oxoglutarate <=> 2-Oxo-3-hydroxy-4-phosphobutanoate + L-Glutamate (R05085, EC 2.6.1.52). Catalysed by phosphoserine aminotransferase: serC (KCTC52924_03132).
* 3-Amino-2-oxopropyl phosphate => Pyridoxine phosphate. 3-Amino-2-oxopropyl phosphate + 1-Deoxy-D-xylulose 5-phosphate <=> Pyridoxine phosphate + Orthophosphate + 2 H2O (R05838, EC 2.6.99.2). Catalysed by pyridoxine 5-phosphate synthase: pdxJ (KCTC52924_00528).
* Pyridoxine phosphate => Pyridoxal phosphate. Pyridoxine phosphate + Oxygen <=> Hydrogen peroxide + Pyridoxal phosphate (R00278, EC 1.4.3.5). Catalysed by pyridoxamine 5'-phosphate oxidase: pdxH_1 (KCTC52924_02520), pdxH_2 (KCTC52924_02574).
* O-Phospho-4-hydroxy-L-threonine => 4-Hydroxy-L-threonine. O-Phospho-4-hydroxy-L-threonine + H2O <=> 4-Hydroxy-L-threonine + Orthophosphate (R05086, EC 4.2.3.1). Catalysed by threonine synthase: thrC (KCTC52924_02603).
* Pyridoxine <=> Pyridoxal. Pyridoxine + Oxygen <=> Pyridoxal + Hydrogen peroxide (R01711, EC 1.4.3.5). Catalysed by pyridoxamine 5'-phosphate oxidase: pdxH_1, pdxH_2.
* Pyridoxamine phosphate => Pyridoxal phosphate. Pyridoxamine phosphate + H2O + Oxygen <=> Pyridoxal phosphate + Ammonia + Hydrogen peroxide (R00277, EC 1.4.3.5). Catalysed by pyridoxamine 5'-phosphate oxidase: pdxH_1, pdxH_2.
* Pyridoxamine <=> Pyridoxal. Pyridoxamine + H2O + Oxygen <=> Pyridoxal + Ammonia + Hydrogen peroxide (R01710, EC 1.4.3.5). Catalysed by pyridoxamine 5'-phosphate oxidase: pdxH_1, pdxH_2.
